One subsystem of EMBL GEMs Anaerophaga thermohalophila DSM 12881, a genome-scale metabolic model of Anaerophaga thermohalophila DSM 12881: 4 reactions and 3 genes.
The model file names no subsystems; reactions are grouped by the subsystem or pathway that their identifiers have in BiGG, VMH, KEGG or MetaCyc, so a group may be only a fragment of its pathway.

reaction | equation | compartment | EC | gene rule | PMID
2-oxoglutarate synthase (rev) | 2-Oxoglutarate + CoA + H+ + Oxidized ferredoxin => CO2 + Succinyl-CoA + Reduced ferredoxin | cytosol | 1.2.7.3 | - | -
Pyruvate carboxylase | ATP + Bicarbonate + Pyruvate => ADP + H+ + Oxaloacetate + Phosphate | cytosol | 6.4.1.1 | WP_010418833.1 or WP_010422151.1 | -
Pyruvate dehydrogenase (dihydrolipoamide dehydrogenase) reversible | NAD+ + Dihydrolipoamide => H+ + NADH + Lipoamide | cytosol | 1.8.1.4 | WP_010421083.1 | -
Oxoglutarate dehydrogenase (lipoamide) | 2-Oxoglutarate + H+ + Lipoamide <=> CO2 + S Succinyldihydrolipoamide | cytosol | 1.2.4.2 | - | -

Subsystem: TCA cycle